5-phospho-alpha-D-ribose 1-diphosphate biosynthesis in Gluconacetobacter tumulisoli

Class: Metabolic intermediate biosynthesis. Proteins placed by automatic annotation (unreviewed entries).

Sub-pathway: 5-phospho-alpha-D-ribose 1-diphosphate from D-ribose 5-phosphate (route I)
Step 1 of 1: ribose-phosphate diphosphokinase (EC 2.7.6.1). Genes: prs (HLH28_14245, A0A7W4K9B6)
  D-ribose 5-phosphate + ATP = 5-phospho-alpha-D-ribose 1-diphosphate + AMP + H(+) [RHEA:15609]
